L-threonine degradation via oxydo-reductase pathway in Denitrobaculum tricleocarpae

Class: Amino-acid degradation. Proteins placed by automatic annotation (unreviewed entries).

Sub-pathway: glycine from L-threonine
Step 1 of 2: L-threonine 3-dehydrogenase (EC 1.1.1.103). Genes: tdh (FKG95_17215, A0A545TM47)
  L-threonine + NAD(+) = (2S)-2-amino-3-oxobutanoate + NADH + H(+) [RHEA:13161]
Step 2 of 2: glycine C-acetyltransferase (EC 2.3.1.29). Genes: kbl (FKG95_17210, A0A545TM50)
  glycine + acetyl-CoA = (2S)-2-amino-3-oxobutanoate + CoA [RHEA:20736]
